Phospholipid metabolism in Belnapia rosea

Class: Lipid metabolism. Proteins placed by automatic annotation (unreviewed entries).

Member: acyl phosphate:glycerol-3-phosphate acyltransferase (EC 2.3.1.275). Genes: plsY (SAMN04487779_10011156, A0A1G6MB10)
  an acyl phosphate + sn-glycerol 3-phosphate = a 1-acyl-sn-glycero-3-phosphate + phosphate [RHEA:34075]
Member: phosphate acyltransferase (EC 2.3.1.274). Genes: plsX (SAMN04487779_1001426, A0A1G6K883)
  a fatty acyl-[ACP] + phosphate = an acyl phosphate + holo-[ACP] [RHEA:42292]
